Pathway: Tryptophan metabolism - Hungatella hathewayi
KEGG pathway hhj00380
Organism: Hungatella hathewayi (Prokaryotes > Bacteria > Clostridia > Hungatella)
The steps and any description are KEGG's general ones. This genome's genes are matched to them by orthology.
Class: Metabolism > Amino acid metabolism

Reactions:
- 3-Hydroxyanthranilate => Cinnavalininate. 2 3-Hydroxyanthranilate + 4 Oxygen <=> Cinnavalininate + 2 Superoxide + 2 Hydrogen peroxide + 2 H+ (R02670, EC 1.11.1.6). Catalysed by catalase: NQ487_14280.
- (Indol-3-yl)acetamide => Indole-3-acetate. (Indol-3-yl)acetamide + H2O <=> Indole-3-acetate + Ammonia (R03096, EC 3.5.1.4). Catalysed by amidase: NQ487_13150.
- 3-Indoleacetonitrile => Indole-3-acetate. 3-Indoleacetonitrile + 2 H2O <=> Indole-3-acetate + Ammonia (R03093, EC 3.5.5.1). Catalysed by nitrilase: NQ487_28675.
- 2-Oxoadipate => Glutaryl-CoA. 2-Oxoadipate + CoA + NAD+ <=> Glutaryl-CoA + CO2 + NADH + H+ (R01933, EC 1.2.1.-). Catalysed by dihydrolipoyl dehydrogenase: lpdA (NQ487_15900), lpdA (NQ487_09820).
- Acetoacetyl-CoA => Acetyl-CoA. 2 Acetyl-CoA <=> CoA + Acetoacetyl-CoA (R00238, EC 2.3.1.9). Catalysed by acetyl-CoA C-acetyltransferase: NQ487_27470.
